One subsystem of Lelliottia_amnigena_S20_bc20__testmultiplegenomes_RAST_fbamodel_SEED_model (TheMEMOLab/SalmonMicrobialGenomeAtlas_SMGA), a genome-scale metabolic model of Lelliottia amnigena: 5 reactions and 12 genes.
The model file names no subsystems; reactions are grouped by the subsystem or pathway that their identifiers have in BiGG, VMH, KEGG or MetaCyc, so a group may be only a fragment of its pathway.

- H2O + Glycerophosphocholine -> H+ + Glycerol-3-phosphate + Choline in the cytosol_0. sn-Glycero-3-phosphocholine glycerophosphohydrolase (EC 3.1.4.2, 3.1.4.46), encoded by Lelliottia_amnigena_S20_bc20__testmultiplegenomes.RAST.CDS.3747.
- NADP + Glycerol-3-phosphate <-> NADPH + H+ + Glycerone-phosphate in the cytosol_0. sn-Glycerol-3-phosphate:NADP+ 2-oxidoreductase (EC 1.1.1.94), encoded by Lelliottia_amnigena_S20_bc20__testmultiplegenomes.RAST.CDS.4549 or Lelliottia_amnigena_S20_bc20__testmultiplegenomes.RAST.CDS.4548.
- NAD + Glycerol-3-phosphate <-> NADH + H+ + Glycerone-phosphate in the cytosol_0. sn-Glycerol-3-phosphate:NAD+ 2-oxidoreductase (EC 1.1.1.8, 1.1.1.94), encoded by Lelliottia_amnigena_S20_bc20__testmultiplegenomes.RAST.CDS.4548 or Lelliottia_amnigena_S20_bc20__testmultiplegenomes.RAST.CDS.4549.
- FAD + H+ + Glycerol-3-phosphate <-> Glycerone-phosphate + FADH2 in the cytosol_0. sn-Glycerol-3-phosphate:(acceptor) 2-oxidoreductase (EC 1.1.5.3, 1.1.99.5), encoded by (Lelliottia_amnigena_S20_bc20__testmultiplegenomes.RAST.CDS.1221 or Lelliottia_amnigena_S20_bc20__testmultiplegenomes.RAST.CDS.1222 or Lelliottia_amnigena_S20_bc20__testmultiplegenomes.RAST.CDS.1219 or Lelliottia_amnigena_S20_bc20__testmultiplegenomes.RAST.CDS.1220) or (Lelliottia_amnigena_S20_bc20__testmultiplegenomes.RAST.CDS.1218 or Lelliottia_amnigena_S20_bc20__testmultiplegenomes.RAST.CDS.1217) or (Lelliottia_amnigena_S20_bc20__testmultiplegenomes.RAST.CDS.3704 or Lelliottia_amnigena_S20_bc20__testmultiplegenomes.RAST.CDS.3705 or Lelliottia_amnigena_S20_bc20__testmultiplegenomes.RAST.CDS.3706).
- H2O + Glycerophosphoethanolamine -> H+ + Glycerol-3-phosphate + Aminoethanol in the cytosol_0. sn-Glycero-3-phosphoethanolamine glycerophosphohydrolase (EC 3.1.4.2, 3.1.4.46), encoded by Lelliottia_amnigena_S20_bc20__testmultiplegenomes.RAST.CDS.3747.

Subsystem: Glycerophospholipid metabolism